MapMan bin: Amino acid metabolism > amino acid racemization
Species: Dioscorea dumetorum
Database: MapMan bin assignment (PLAZA 5.0)
Identifier: 4.3
Parent bin: Amino acid metabolism
Child terms with annotated genes: Amino acid metabolism > amino acid racemization > PLP-dependent serine racemase (1); Amino acid metabolism > amino acid racemization > PLP-independent amino acid racemase (2)

Amino acid metabolism > amino acid racemization > PLP-dependent serine racemase (1):
DDU407G0631

Amino acid metabolism > amino acid racemization > PLP-independent amino acid racemase (2):
DDU434G0012 DDU524G0075
